Organism: Actinomadura verrucosospora. Proteins placed by automatic annotation (unreviewed entries).

Other members. Genes: ACTIVE_0415 (A0A7D3VPH7)

Pathway: urea degradation (nitrogen metabolism) in Actinomadura verrucosospora.
